Siroheme biosynthesis in Amorphotheca resinae ATCC 22711

Class: Porphyrin-containing compound metabolism. Proteins placed by automatic annotation (unreviewed entries).

Sub-pathway: precorrin-2 from uroporphyrinogen III
Step 1 of 1: uroporphyrinogen-III C-methyltransferase (EC 2.1.1.107); precorrin-2 dehydrogenase (EC 1.3.1.76). Genes: M430DRAFT_51389 (A0A2T3B0Y9)
  uroporphyrinogen III + 2 S-adenosyl-L-methionine = precorrin-2 + 2 S-adenosyl-L-homocysteine + H(+) [RHEA:32459]
  precorrin-2 + NAD(+) = sirohydrochlorin + NADH + 2 H(+) [RHEA:15613]

Sub-pathway: sirohydrochlorin from precorrin-2
Step 1 of 1: precorrin-2 dehydrogenase (EC 1.3.1.76). Genes: M430DRAFT_66887 (A0A2T3AZE8)
  precorrin-2 + NAD(+) = sirohydrochlorin + NADH + 2 H(+) [RHEA:15613]
